Organism: Nocardioides currus. Proteins placed by automatic annotation (unreviewed entries).

Sub-pathway: (S)-malate from fumarate
Step 1 of 1: fumarate hydratase (EC 4.2.1.2). Genes: aspA (C7S10_00295, A0A2R7Z0U4)
  (S)-malate = fumarate + H2O [RHEA:12460]

Sub-pathway: isocitrate from oxaloacetate
Step 1 of 2: citrate synthase (unknown stereospecificity) (EC 2.3.3.16); citrate (Si)-synthase (EC 2.3.3.1). Genes: C7S10_06575 (A0A2R7YZB4)
  oxaloacetate + acetyl-CoA + H2O = citrate + CoA + H(+) [RHEA:16845]
Step 2 of 2: aconitate hydratase (EC 4.2.1.3). Genes: acnA (C7S10_18170, A0A2R7YTK8)
  citrate = D-threo-isocitrate [RHEA:10336]

Sub-pathway: succinyl-CoA from 2-oxoglutarate (dehydrogenase route)
Step 1 of 1: dihydrolipoyllysine-residue succinyltransferase (EC 2.3.1.61); oxoglutarate dehydrogenase (succinyl-transferring) (EC 1.2.4.2). Genes: kgd (C7S10_14245, A0A2R7YVG0)
  N(6)-[(R)-dihydrolipoyl]-L-lysyl-[protein] + succinyl-CoA = N(6)-[(R)-S(8)-succinyldihydrolipoyl]-L-lysyl-[protein] + CoA [RHEA:15213]
  N(6)-[(R)-lipoyl]-L-lysyl-[protein] + 2-oxoglutarate + H(+) = N(6)-[(R)-S(8)-succinyldihydrolipoyl]-L-lysyl-[protein] + CO2 [RHEA:12188]

Sub-pathway: succinate from succinyl-CoA (ligase route)
Step 1 of 1: succinate--CoA ligase (ADP-forming) (EC 6.2.1.5); succinate--CoA ligase (GDP-forming) (EC 6.2.1.4). Genes: sucC (C7S10_07140, A0A2R7YZL4), sucD (C7S10_07145, A0A2R7Z109)
  succinate + ATP + CoA = succinyl-CoA + ADP + phosphate [RHEA:17661]
  GTP + succinate + CoA = succinyl-CoA + GDP + phosphate [RHEA:22120]

Not placed at a step:
Other members. Genes: C7S10_02005 (A0A2R7Z2S0)

Pathway: tricarboxylic acid cycle (carbohydrate metabolism) in Nocardioides currus.
